# Glycosphingolipid biosynthesis - lacto and neolacto series - Vitis riparia (riverbank grape)
KEGG pathway vri00601
Organism: Vitis riparia (riverbank grape) (Eukaryotes > Plants > Eudicots > Grape family)
Genes are placed on KEGG's reference pathway by orthology. The organism may not use every step.
Class: Metabolism > Glycan biosynthesis and metabolism

Reactions:
- Lc3Cer => Lc4Cer. UDP-D-galactose + Lc3Cer <=> UDP + Lc4Cer (R06006, EC 2.4.1.86). Catalysed by beta-1,3-galactosyltransferase 5: 117914070.
- Paragloboside => IV4Gala-nLc4-Cer. UDP-D-galactose + Paragloboside <=> UDP + IV4Gala-nLc4-Cer (R11375, EC 2.4.1.228). Catalysed by lactosylceramide 4-alpha-galactosyltransferase: 117919693, 117923299.
